# RNA processing > organelle machinery > post-transcriptional gene expression regulation > plastidial RNA processing factor (PPR287)

Organism: Vanilla planifolia
Source: MapMan bin assignment (PLAZA 5.0)

Genes assigned to this bin (1):
- HPP92_011054

Identifier: 16.11.5.6
Parent bin: RNA processing > organelle machinery > post-transcriptional gene expression regulation
